Reactions with no subsystem in unclassified Lachnospiraceae (metagenomic species pangenome msp_0563) (part 3 of 3)
Subsystem of Gut microbiome atlas model msp_0563, a genome-scale metabolic model of unclassified Lachnospiraceae (metagenomic species pangenome msp_0563). It holds 480 reactions.

- H2O + Arbutin-6P => D-glucose-6-phosphate + Quinol in the cytosol. Arbutin 6-phosphate glucohydrolase (EC 3.2.1.86), no gene assigned.
- ATP + 1,2-Diacyl-sn-glycerol didodecanoyl => ADP + 1,2-didodecanoyl-sn-glycerol 3-phosphate in the cytosol. diacylglycerol kinase (n-C12:0) (EC 2.7.1.107), no gene assigned.
- ATP + 1,2-Diacyl-sn-glycerol ditetradecanoyl => ADP + 1,2-ditetradecanoyl-sn-glycerol 3-phosphate in the cytosol. diacylglycerol kinase (n-C14:0) (EC 2.7.1.107), no gene assigned.
- ATP + 1,2-Diacyl-sn-glycerol ditetradec-7-enoyl => ADP + 1,2-ditetradec-7-enoyl-sn-glycerol 3-phosphate in the cytosol. diacylglycerol kinase (n-C14:1) (EC 2.7.1.107), no gene assigned.
- ATP + 1,2-Diacyl-sn-glycerol dihexadecanoyl => ADP + 1,2-dihexadecanoyl-sn-glycerol 3-phosphate in the cytosol. diacylglycerol kinase (n-C16:0) (EC 2.7.1.107), no gene assigned.
- ATP + 1,2-Diacyl-sn-glycerol dihexadec-9-enoyl => ADP + 1,2-dihexadec-9-enoyl-sn-glycerol 3-phosphate in the cytosol. diacylglycerol kinase (n-C16:1) (EC 2.7.1.107), no gene assigned.
- ATP + 1,2-Diacyl-sn-glycerol dioctadecanoyl => ADP + 1,2-dioctadecanoyl-sn-glycerol 3-phosphate in the cytosol. diacylglycerol kinase (n-C18:0) (EC 2.7.1.107), no gene assigned.
- ATP + 1,2-Diacyl-sn-glycerol dioctadec-11-enoyl => ADP + 1,2-dioctadec-11-enoyl-sn-glycerol 3-phosphate in the cytosol. diacylglycerol kinase (n-C18:1) (EC 2.7.1.107), no gene assigned.
- NADH + H+ + trans-3-cis-5-dodecenoyl-[acyl-carrier protein] => NAD + cis-dodec-5-enoyl-[acyl-carrier protein] in the cytosol. enoyl-[acyl-carrier-protein] reductase (NADH) (n-C12:1) (EC 1.3.1.9), no gene assigned.
- NADH + H+ + trans-3-cis-7-myristoleoyl-[acyl-carrier protein] => NAD + Tetradecenoyl-ACP in the cytosol. enoyl-[acyl-carrier-protein] reductase (NADH) (n-C14:1) (EC 1.3.1.9), no gene assigned.
- H2O + Tetradecenoyl-ACP => H+ + ACP + tetradecenoate in the cytosol. fatty-acyl-ACP hydrolase (EC 3.1.2.14), no gene assigned.
- NADH + H+ + trans-3-cis-9-palmitoleoyl-[acyl-carrier protein] => NAD + Hexadecenoyl-ACP in the cytosol. enoyl-[acyl-carrier-protein] reductase (NADH) (n-C16:1) (EC 1.3.1.9), no gene assigned.
- H2O + Hexadecenoyl-ACP => H+ + ACP + hexadecenoate in the cytosol. fatty-acyl-ACP hydrolase (EC 3.1.2.14), no gene assigned.
- NADH + H+ + trans-octadec-2-enoyl-[acyl-carrier protein] => NAD + Octadecanoyl-ACP in the cytosol. enoyl-[acyl-carrier-protein] reductase (NADH) (n-C18:0) (EC 1.3.1.9), no gene assigned.
- NADH + H+ + trans-3-cis-11-vacceoyl-[acyl-carrier protein] => NAD + Octadecenoyl-ACP in the cytosol. enoyl-[acyl-carrier-protein] reductase (NADH) (n-C18:1) (EC 1.3.1.9), no gene assigned.
- H2O + Octadecenoyl-ACP => H+ + ACP + octadecenoate in the cytosol. fatty-acyl-ACP hydrolase (EC 3.1.2.14), no gene assigned.
- ATP + CoA + H+ + Decanoate => PPi + AMP + Decanoyl-CoA in the cytosol. fatty-acid-CoA ligase (decanoate transport via vectoral Co-A coupling) (EC 6.2.1.3), no gene assigned.
- ATP + CoA + H+ + Hexanoate => PPi + AMP + Hexanoyl-CoA in the cytosol. fatty-acid-CoA ligase (hexanoate transport via vectoral Co-A coupling) (EC 6.2.1.3), no gene assigned.
- ATP + CoA + H+ + octanoate => PPi + AMP + Octanoyl-CoA in the cytosol. fatty-acid-CoA ligase (octanoate transport via vectoral Co-A coupling) (EC 6.2.1.3), no gene assigned.
- H2O + Glycerophosphoserine => L-Serine + Glycerol-3-phosphate in the cytosol. Glycerophosphodiester phosphodiesterase (Glycerophosphoserine) (EC 3.1.4.46), no gene assigned.
- L-Serine + CDP-diacylglycerol => CMP + phosphatidylserine (Ecoli) in the cytosol. Phosphatidylserine syntase (Ecoli) (EC 2.7.8.8), no gene assigned.
- H+ + phosphatidylserine (Ecoli) => CO2 + Phosphatidylethanolamine (Ecoli) in the cytosol. Phosphatidylserine decarboxylase (Ecoli) (EC 4.1.1.65), no gene assigned.
- H2O + 1-Acyl-sn-glycero-3-phosphoethanolamine dodecanoyl => H+ + Glycerophosphoethanolamine + ddca in the cytosol. Lysophospholipase L1 (2-acylglycerophosphoethanolamine, n-C12:0) (periplasm) (EC 3.1.1.5), no gene assigned.
- H2O + 1-Acyl-sn-glycero-3-phosphoethanolamine tetradecanoyl => H+ + Glycerophosphoethanolamine + Myristic acid in the cytosol. Lysophospholipase L1 (2-acylglycerophosphoethanolamine, n-C14:0) (periplasm) (EC 3.1.1.5), no gene assigned.
- H2O + 1-Acyl-sn-glycero-3-phosphoethanolamine tetradec-7-enoyl => H+ + Glycerophosphoethanolamine + tetradecenoate in the cytosol. Lysophospholipase L1 (2-acylglycerophosphoethanolamine, n-C14:1) (periplasm) (EC 3.1.1.5), no gene assigned.
- H2O + 1-Acyl-sn-glycero-3-phosphoethanolamine hexadecanoyl => H+ + Palmitate + Glycerophosphoethanolamine in the cytosol. Lysophospholipase L1 (2-acylglycerophosphoethanolamine, n-C16:0) (periplasm) (EC 3.1.1.5), no gene assigned.
- H2O + 1-Acyl-sn-glycero-3-phosphoethanolamine hexadec-9-enoyl => H+ + Glycerophosphoethanolamine + hexadecenoate in the cytosol. Lysophospholipase L1 (2-acylglycerophosphoethanolamine, n-C16:1) (periplasm) (EC 3.1.1.5), no gene assigned.
- H2O + H+ + L-2-Lysophosphatidylethanolamine => Glycerophosphoethanolamine + ocdca in the cytosol. Lysophospholipase L1 (2-acylglycerophosphoethanolamine, n-C18:0) (periplasm) (EC 3.1.1.5), no gene assigned.
- H2O + L-2-Lysophosphatidylethanolamine => H+ + Glycerophosphoethanolamine + octadecenoate in the cytosol. Lysophospholipase L1 (2-acylglycerophosphoethanolamine, n-C18:1) (periplasm) (EC 3.1.1.5), no gene assigned.
- H2O + 1-Acyl-sn-glycero-3-phosphoglycerol dodecanoyl => H+ + ddca + Glycerophosphoglycerol in the cytosol. Lysophospholipase L1 (2-acylglycerophosphoglycerol, n-C12:0) (periplasm) (EC 3.1.1.5), no gene assigned.
- H2O + Glycerophosphoglycerol => Glycerol-3-phosphate + Glycerol in the cytosol. Glycerophosphodiester phosphodiesterase (Glycerophosphoglycerol) (EC 3.1.4.46), no gene assigned.
- H2O + 1-Acyl-sn-glycero-3-phosphoglycerol tetradecanoyl => H+ + Glycerophosphoglycerol + Myristic acid in the cytosol. Lysophospholipase L1 (2-acylglycerophosphoglycerol, n-C14:0) (periplasm) (EC 3.1.1.5), no gene assigned.
- H2O + 1-Acyl-sn-glycero-3-phosphoglycerol tetradec-7-enoyl => H+ + Glycerophosphoglycerol + tetradecenoate in the cytosol. Lysophospholipase L1 (2-acylglycerophosphoglycerol, n-C14:1) (periplasm) (EC 3.1.1.5), no gene assigned.
- H2O + 1-Acyl-sn-glycero-3-phosphoglycerol hexadecanoyl => H+ + Palmitate + Glycerophosphoglycerol in the cytosol. Lysophospholipase L1 (2-acylglycerophosphoglycerol, n-C16:0) (periplasm) (EC 3.1.1.5), no gene assigned.
- H2O + 1-Acyl-sn-glycero-3-phosphoglycerol hexadec-9-enoyl => H+ + Glycerophosphoglycerol + hexadecenoate in the cytosol. Lysophospholipase L1 (2-acylglycerophosphoglycerol, n-C16:1) (periplasm) (EC 3.1.1.5), no gene assigned.
- H2O + 1-Acyl-sn-glycero-3-phosphoglycerol octadecanoyl => H+ + ocdca + Glycerophosphoglycerol in the cytosol. Lysophospholipase L1 (2-acylglycerophosphoglycerol, n-C18:0) (periplasm) (EC 3.1.1.5), no gene assigned.
- H2O + 1-Acyl-sn-glycero-3-phosphoglycerol octadec-11-enoyl => H+ + Glycerophosphoglycerol + octadecenoate in the cytosol. Lysophospholipase L1 (2-acylglycerophosphoglycerol, n-C18:1) (periplasm) (EC 3.1.1.5), no gene assigned.
- H2O + 2-dodecanoyl-sn-glycerol 3-phosphate => H+ + Glycerol-3-phosphate + ddca in the cytosol. Lysophospholipase L2 (2-acylglycerophosphotidate, n-C12:0) (EC 3.1.1.5), no gene assigned.
- H2O + 2-tetradecanoyl-sn-glycerol 3-phosphate => H+ + Glycerol-3-phosphate + Myristic acid in the cytosol. Lysophospholipase L2 (2-acylglycerophosphotidate, n-C14:0) (EC 3.1.1.5), no gene assigned.
- H2O + 2-tetradec-7-enoyl-sn-glycerol 3-phosphate => H+ + Glycerol-3-phosphate + tetradecenoate in the cytosol. Lysophospholipase L2 (2-acylglycerophosphotidate, n-C14:1) (EC 3.1.1.5), no gene assigned.
- H2O + 2-hexadecanoyl-sn-glycerol 3-phosphate => H+ + Glycerol-3-phosphate + Palmitate in the cytosol. Lysophospholipase L2 (2-acylglycerophosphotidate, n-C16:0) (EC 3.1.1.5), no gene assigned.
- H2O + 2-hexadec-9-enoyl-sn-glycerol 3-phosphate => H+ + Glycerol-3-phosphate + hexadecenoate in the cytosol. Lysophospholipase L2 (2-acylglycerophosphotidate, n-C16:1) (EC 3.1.1.5), no gene assigned.
- H2O + 2-octadecanoyl-sn-glycerol 3-phosphate => H+ + Glycerol-3-phosphate + ocdca in the cytosol. Lysophospholipase L2 (2-acylglycerophosphotidate, n-C18:0) (EC 3.1.1.5), no gene assigned.
- H2O + 2-octadec-11-enoyl-sn-glycerol 3-phosphate => H+ + Glycerol-3-phosphate + octadecenoate in the cytosol. Lysophospholipase L2 (2-acylglycerophosphotidate, n-C18:1) (EC 3.1.1.5), no gene assigned.
- H2O + 2-Acyl-sn-glycero-3-phosphoethanolamine dodecanoyl => H+ + Glycerophosphoethanolamine + ddca in the cytosol. Lysophospholipase L2 (2-acylglycerophosphoethanolamine, n-C12:0) (EC 3.1.1.5), no gene assigned.
- H2O + 2-Acyl-sn-glycero-3-phosphoethanolamine tetradecanoyl => H+ + Glycerophosphoethanolamine + Myristic acid in the cytosol. Lysophospholipase L2 (2-acylglycerophosphoethanolamine, n-C14:0) (EC 3.1.1.5), no gene assigned.
- H2O + 2-Acyl-sn-glycero-3-phosphoethanolamine tetradec-7-enoyl => H+ + Glycerophosphoethanolamine + tetradecenoate in the cytosol. Lysophospholipase L2 (2-acylglycerophosphoethanolamine, n-C14:1) (EC 3.1.1.5), no gene assigned.
- H2O + 2-Acyl-sn-glycero-3-phosphoethanolamine (n-C16:0) => H+ + Palmitate + Glycerophosphoethanolamine in the cytosol. Lysophospholipase L2 (2-acylglycerophosphoethanolamine, n-C16:0) (EC 3.1.1.5), no gene assigned.
- H2O + 2-Acyl-sn-glycero-3-phosphoethanolamine hexadec-9-enoyl => H+ + Glycerophosphoethanolamine + hexadecenoate in the cytosol. Lysophospholipase L2 (2-acylglycerophosphoethanolamine, n-C16:1) (EC 3.1.1.5), no gene assigned.
- H2O + 2-Acyl-sn-glycero-3-phosphoethanolamine (n-C18:0) => H+ + Glycerophosphoethanolamine + ocdca in the cytosol. Lysophospholipase L2 (2-acylglycerophosphoethanolamine, n-C18:0) (EC 3.1.1.5), no gene assigned.
- H2O + 2-Acyl-sn-glycero-3-phosphoethanolamine octadec-11-enoyl => H+ + Glycerophosphoethanolamine + octadecenoate in the cytosol. Lysophospholipase L2 (2-acylglycerophosphoethanolamine, n-C18:1) (EC 3.1.1.5), no gene assigned.
- H2O + 2-Acyl-sn-glycero-3-phosphoglycerol dodecanoyl => H+ + ddca + Glycerophosphoglycerol in the cytosol. Lysophospholipase L2 (2-acylglycerophosphoglycerol, n-C12:0) (EC 3.1.1.5), no gene assigned.
- H2O + 2-Acyl-sn-glycero-3-phosphoglycerol tetradecanoyl => H+ + Glycerophosphoglycerol + Myristic acid in the cytosol. Lysophospholipase L2 (2-acylglycerophosphoglycerol, n-C14:0) (EC 3.1.1.5), no gene assigned.
- H2O + 2-Acyl-sn-glycero-3-phosphoglycerol tetradec-7-enoyl => H+ + Glycerophosphoglycerol + tetradecenoate in the cytosol. Lysophospholipase L2 (2-acylglycerophosphoglycerol, n-C14:1) (EC 3.1.1.5), no gene assigned.
- H2O + 2-Acyl-sn-glycero-3-phosphoglycerol hexadecanoyl => H+ + Palmitate + Glycerophosphoglycerol in the cytosol. Lysophospholipase L2 (2-acylglycerophosphoglycerol, n-C16:0) (EC 3.1.1.5), no gene assigned.
- H2O + 2-Acyl-sn-glycero-3-phosphoglycerol hexadec-9-enoyl => H+ + Glycerophosphoglycerol + hexadecenoate in the cytosol. Lysophospholipase L2 (2-acylglycerophosphoglycerol, n-C16:1) (EC 3.1.1.5), no gene assigned.
- H2O + 2-Acyl-sn-glycero-3-phosphoglycerol octadecanoyl => H+ + ocdca + Glycerophosphoglycerol in the cytosol. Lysophospholipase L2 (2-acylglycerophosphoglycerol, n-C18:0) (EC 3.1.1.5), no gene assigned.
- H2O + 2-Acyl-sn-glycero-3-phosphoglycerol octadec-11-enoyl => H+ + Glycerophosphoglycerol + octadecenoate in the cytosol. Lysophospholipase L2 (2-acylglycerophosphoglycerol, n-C18:1) (EC 3.1.1.5), no gene assigned.
- ATP + L-Lysine + H+ + tRNA(Lys) => PPi + AMP + L-Lysine-tRNA (Lys) in the cytosol. Lysyl-tRNA synthetase (EC 6.1.1.6), no gene assigned.
- H2O + two disacharide linked murein units, pentapeptide crosslinked tetrapeptide (A2pm->D-ala) (middle of chain) <=> Ala-Ala + two disacharide linked murein units, tripeptide crosslinked tetrapeptide (A2pm->D-ala) (middle of chain) in the cytosol. murein L,D-carboxypeptidase (murein5px4p) (periplasm) (EC 3.4.17.13), no gene assigned.
- H2O + two linked disacharide pentapeptide murein units (uncrosslinked, middle of chain) <=> Ala-Ala + two linked disacharide pentapeptide and tripeptide murein units (uncrosslinked, middle of chain) in the cytosol. murein L,D-carboxypeptidase (murein5p5p) (periplasm) (EC 3.4.17.13), no gene assigned.
- H2O + two disacharide linked murein units, pentapeptide corsslinked tripeptide (A2pm->A2pm) (middle of chain) <=> Ala-Ala + two disacharide linked murein units, tripeptide crosslinked tripeptide (A2pm->A2pm) (middle of chain) in the cytosol. murein L,D-carboxypeptidase (murein5px3p) (periplasm) (EC 3.4.17.13), no gene assigned.
- H2O + dIMP => Phosphate + H+ + Deoxyinosine in the cytosol. 5'-nucleotidase (dIMP) (EC 3.1.3.5), no gene assigned.
- H2O + GTP => H+ + Guanosine + Triphosphate in the cytosol. Nucleoside triphosphate tripolyhydrolase (EC 3.1.5.1), no gene assigned.
- ATP + Phosphate + H+ <=> ADP + PPi in the cytosol. polyphosphate kinase (EC 2.7.4.1), no gene assigned.
- H2O + UDP-N-acetylglucosamine => UMP + N-Acetyl-D-glucosamine1-phosphate in the cytosol. UDP-N-acetyl-D-glucosamine pyrophosphohydrolase (periplasm) (EC 3.6.1.45), no gene assigned.
- H2O + N-Acetyl-D-glucosamine1-phosphate => Phosphate + H+ + N-Acetyl-D-glucosamine in the cytosol. N-acetyl-D-glucosamine 1-phosphatase (periplasm) (EC 3.1.3.10), no gene assigned.
- H2O + UDP-galactose => UMP + D-Galactose 1-phosphate in the cytosol. UDPgalactose pyrophosphohydrolase (EC 3.6.1.45), no gene assigned.
- H2O + D-Galactose 1-phosphate => Phosphate + H+ + Galactose in the cytosol. D-galactose 1-phosphatase (EC 3.1.3.10), no gene assigned.
- H2O + UDPglucuronate => UMP + D-Glucuronate 1-phosphate in the cytosol. UDP-D-glucuronate pyrophosphohydrolase (periplasm) (EC 3.6.1.45), no gene assigned.
- NADH + H+ + L-Sorbose => NAD + D-Gulitol in the cytosol. L-sorbitol dehydrogenase (L-sorbose-producing) (EC 1.1.1.14), no gene assigned.
- Amylose <=> Glycogen in the cytosol. 1,4-alpha-glucan branching enzyme (EC 2.4.1.18), no gene assigned.
- Phosphate + H+ + Glycogen <=> Glucose-1-phosphate + glycogen(n-1) in the cytosol. cpd00155 phosphorylase (EC 2.4.1.1), no gene assigned.
- Phosphate + H+ + branching glycogen <=> Glucose-1-phosphate + glycogen(n-1)branch in the cytosol. glycogen phosphorylase (EC 2.4.1.1), no gene assigned.
- ADPglucose + glycogen(n-1) <=> ADP + Glycogen in the cytosol. glycogen synthase (ADPGlc) (EC 2.4.1.21), no gene assigned.
- Glycogen <=> branching glycogen in the cytosol. 1,4-alpha-glucan branching enzyme (glycogen -> bglycogen) (EC 2.4.1.18), no gene assigned.
- NADH + L-Glutamyl 5-phosphate <=> NAD + Phosphate + L-Glutamate5-semialdehyde in the cytosol. glutamate-5-semialdehyde dehydrogenase (EC 1.2.1.41), no gene assigned.
- ATP + CoA + H+ + hexacosanoate => PPi + AMP + Hexacosanoyl-CoA in the cytosol. fatty-acid--CoA ligase (n-C26:0), peroxisomal (EC 6.2.1.3), no gene assigned.
- ATP + CoA + H+ + tetracosanoate => PPi + AMP + Lignoceroyl-CoA in the cytosol. fatty-acid--CoA ligase (n-C24:0), peroxisomal (EC 6.2.1.3), no gene assigned.
- H2O + Octadecynoyl-ACP => H+ + ACP + octadecynoate in the cytosol. fatty-acyl-ACP hydrolase (EC 3.1.2.14), no gene assigned.
- ATP + CoA + H+ + octadecynoate => PPi + AMP + Octadecynoyl-CoA in the cytosol. fatty-acid--CoA ligase (octadecynoate) (EC 6.2.1.3), no gene assigned.
- GDP + GTP <=> Phosphate + H+ + GppppG in the cytosol. ATP adenylyltransferase (EC 2.7.7.53), no gene assigned.
- Phosphate + H+ + P1-(5'-adenosyl),P4-(5'-guanosyl) tetraphosphate => ADP + GTP in the cytosol. ATP adenylyltransferase (EC 2.7.7.53), no gene assigned.
- AIR => Phosphate + Glycolaldehyde + Toxopyrimidine in the cytosol. 4-amino-5-hydroxymethyl-2-methylpyrimidine synthetase, no gene assigned.
- S-Adenosyl-L-methionine + Cytosine => S-Adenosyl-homocysteine + H+ + 5-Methylcytosine in the cytosol. cytosine 5-methyltransferase (EC 2.1.1.37), no gene assigned.
- 2,3-Dihydroxy-3-methylvalerate => H2O + (R)-2-Oxo-3-methylpentanoate in the cytosol. dihydroxy-acid dehydratase (2,3-dihydroxy-3-methylpentanoate) (EC 4.2.1.9), no gene assigned.
- Starch <=> Dextrin in the cytosol. alpha-amylase (EC 3.2.1.1), no gene assigned.
- 2 H2O + Arabinan <=> 3 L-Arabinose in the cytosol. alpha-N-arabinofuranosidase (EC 3.2.1.55), no gene assigned.
- H2O + Salicin-6P => D-glucose-6-phosphate + Saligenin in the cytosol. Salicin 6-phosphate glucohydrolase (EC 3.2.1.86), no gene assigned.
- H2O + 1,4-beta-D-Xylan <=> Xylose in the cytosol. xylan 1,4-beta-xylosidase (EC 3.2.1.37), no gene assigned.
- ATP + CoA + Fatty acid (Iso-C16:1) => PPi + AMP + Iso-C16:1 CoA in the cytosol. fatty-acid--CoA ligase (Iso-C16:1) (EC 6.2.1.3), no gene assigned.
- ATP + CoA + Fatty acid (Anteiso-C17:1) => PPi + AMP + Anteiso-C17:1 CoA in the cytosol. fatty-acid--CoA ligase (anteiso-C17:1) (EC 6.2.1.3), no gene assigned.
- ATP + CoA + Fatty acid (Iso-C17:1) => PPi + AMP + Iso-C17:1 CoA in the cytosol. fatty-acid--CoA ligase (Iso-C17:1) (EC 6.2.1.3), no gene assigned.
- H2O + CMP + H+ => NH3 + UMP in the cytosol. dCMP deaminase (CMP) (EC 3.5.4.12), no gene assigned.
- NAD + TTP => NADP + dTDP in the cytosol. NAD kinase (dTTP) (EC 2.7.1.23), no gene assigned.
- H2O + ATP + Cbl <=> Phosphate + PPi + Calomide in the cytosol. cob(I)alamin adenosyltransferase (EC 2.5.1.17), no gene assigned.
- H2O + Phosphatidylglycerophosphate => Phosphate + H+ + Phospatidylglycerol (Ecoli) in the cytosol. Phosphatidylglycerol phosphate phosphatase (Ecoli) (EC 3.1.3.27), no gene assigned.
- 45 CDPglycerol + N-Acetyl-beta-D-mannosaminyl-1,4-N-acetyl-D- glucosaminyldiphosphoundecaprenol => 45 CMP + Prenol-45n teichoic acid in the cytosol. CDP-glycerol:poly(glycerophosphate) glycerophosphotransferase (EC 2.7.8.12), no gene assigned.
- 45 UDP-glucose + Prenol-45n teichoic acid => 45 UDP + Prenol-45n teichoic acid-glucose substituted in the cytosol. Poly(glycerol-phosphate) alpha-glucosyltransferase (EC 2.4.1.52), no gene assigned.
- Prenol-45n teichoic acid + Peptidoglycan polymer (n-1 subunits) => Undecaprenylphosphate + glycerol teichoic acid (n=45), linked, unsubstituted in the cytosol. Teichoic acid (unsubstituted) export (EC 3.6.3.40), no gene assigned.
- Prenol-45n teichoic acid-alanine substituted + Peptidoglycan polymer (n-1 subunits) => Undecaprenylphosphate + glycerol teichoic acid (n=45), linked, D-ala substituted in the cytosol. Teichoic acid (D-alanine substituted) export (EC 3.6.3.40), no gene assigned.
- CO2 + Diisoheptadecanoylphosphatidylethanolamine => 2 H+ + Diisoheptadecanoylphosphatidylserine in the cytosol. isoheptadecanoyl-phosphatidylserine decarboxylase (EC 4.1.1.65), no gene assigned.
- CO2 + Dianteisoheptadecanoylphosphatidylethanolamine => 2 H+ + Dianteisoheptadecanoylphosphatidylserine in the cytosol. anteisoheptadecanoyl-phosphatidylserine decarboxylase (EC 4.1.1.65), no gene assigned.
- CO2 + Diisotetradecanoylphosphatidylethanolamine => 2 H+ + Diisotetradecanoylphosphatidylserine in the cytosol. isotetradecanoyl-phosphatidylserine decarboxylase (EC 4.1.1.65), no gene assigned.
- CO2 + Diisopentadecanoylphosphatidylethanolamine => 2 H+ + Diisopentadecanoylphosphatidylserine in the cytosol. isopentadecanoyl-phosphatidylserine decarboxylase (EC 4.1.1.65), no gene assigned.
- CO2 + Dianteisopentadecanoylphosphatidylethanolamine => 2 H+ + Dianteisopentadecanoylphosphatidylserine in the cytosol. anteisopentadecanoyl-phosphatidylserine decarboxylase (EC 4.1.1.65), no gene assigned.
- CO2 + Diisohexadecanoylphosphatidylethanolamine => 2 H+ + Diisohexadecanoylphosphatidylserine in the cytosol. isohexadecanoyl-phosphatidylserine decarboxylase (EC 4.1.1.65), no gene assigned.
- ATP + 1,2-Diisoheptadecanoyl-sn-glycerol => ADP + 1,2-diisoheptadecanoyl-sn-glycerol 3-phosphate in the cytosol. isoheptadecanoyl-Diacylglycerol kinase (EC 2.7.1.107), no gene assigned.
- ATP + 1,2-Dianteisoheptadecanoyl-sn-glycerol => ADP + 1,2-dianteisoheptadecanoyl-sn-glycerol 3-phosphate in the cytosol. anteisoheptadecanoyl-Diacylglycerol kinase (EC 2.7.1.107), no gene assigned.
- ATP + 1,2-Diisotetradecanoyl-sn-glycerol => ADP + 1,2-diisotetradecanoyl-sn-glycerol 3-phosphate in the cytosol. isotetradecanoyl-Diacylglycerol kinase (EC 2.7.1.107), no gene assigned.
- ATP + 1,2-Diisopentadecanoyl-sn-glycerol => ADP + 1,2-diisopentadecanoyl-sn-glycerol 3-phosphate in the cytosol. isopentadecanoyl-Diacylglycerol kinase (EC 2.7.1.107), no gene assigned.
- ATP + 1,2-Dianteisopentadecanoyl-sn-glycerol => ADP + 1,2-dianteisopentadecanoyl-sn-glycerol 3-phosphate in the cytosol. anteisopentadecanoyl-Diacylglycerol kinase (EC 2.7.1.107), no gene assigned.
- ATP + 1,2-Diisohexadecanoyl-sn-glycerol => ADP + 1,2-diisohexadecanoyl-sn-glycerol 3-phosphate in the cytosol. isohexadecanoyl-Diacylglycerol kinase (EC 2.7.1.107), no gene assigned.
- 24 CDPglycerol + Diglucosyl-1,2 dipalmitoylglycerol => 24 CMP + Palmitoyllipoteichoic acid (n=24), linked, unsubstituted in the cytosol. palmitoyl-lipoteichoic acid synthesis (n=24), linked, unsubstituted (EC 2.7.8.12), no gene assigned.
- 24 UDP-glucose + Palmitoyllipoteichoic acid (n=24), linked, unsubstituted => 24 UDP + Palmitoyllipoteichoic acid (n=24), linked, glucose substituted in the cytosol. palmitoyl-lipoteichoic acid synthesis (n=24), linked, glucose substituted (EC 2.4.1.52), no gene assigned.
- 24 CDPglycerol + Diglucosyl-1,2 dimyristoylglycerol => 24 CMP + Myristoyllipoteichoic acid (n=24), linked, unsubstituted in the cytosol. myristoyl-lipoteichoic acid synthesis (n=24), linked, unsubstituted (EC 2.7.8.12), no gene assigned.
- 24 UDP-glucose + Myristoyllipoteichoic acid (n=24), linked, unsubstituted => 24 UDP + Myristoyllipoteichoic acid (n=24), linked, glucose substituted in the cytosol. myristoyl-lipoteichoic acid synthesis (n=24), linked, glucose substituted (EC 2.4.1.52), no gene assigned.
- 24 CDPglycerol + Diglucosyl-1,2 distearoylglycerol => 24 CMP + Stearoyllipoteichoic acid (n=24), linked, unsubstituted in the cytosol. stearoyl-lipoteichoic acid synthesis (n=24), linked, unsubstituted (EC 2.7.8.12), no gene assigned.
- 24 UDP-glucose + Stearoyllipoteichoic acid (n=24), linked, unsubstituted => 24 UDP + Stearoyllipoteichoic acid (n=24), linked, glucose substituted in the cytosol. stearoyl-lipoteichoic acid synthesis (n=24), linked, glucose substituted (EC 2.4.1.52), no gene assigned.
- 24 CDPglycerol + Diglucosyl-1,2 diisoheptadecanoylglycerol => 24 CMP + Isoheptadecanoyllipoteichoic acid (n=24), linked, unsubstituted in the cytosol. isoheptadecanoyl-lipoteichoic acid synthesis (n=24), linked, unsubstituted (EC 2.7.8.12), no gene assigned.
- 24 UDP-glucose + Isoheptadecanoyllipoteichoic acid (n=24), linked, unsubstituted => 24 UDP + Isoheptadecanoyllipoteichoic acid (n=24), linked, glucose substituted in the cytosol. isoheptadecanoyl-lipoteichoic acid synthesis (n=24), linked, glucose substituted (EC 2.4.1.52), no gene assigned.
- 24 CDPglycerol + Diglucosyl-1,2 dianteisoheptadecanoylglycerol => 24 CMP + Anteisoheptadecanoyllipoteichoic acid (n=24), linked, unsubstituted in the cytosol. anteisoheptadecanoyl-lipoteichoic acid synthesis (n=24), linked, unsubstituted (EC 2.7.8.12), no gene assigned.
- 24 UDP-glucose + Anteisoheptadecanoyllipoteichoic acid (n=24), linked, unsubstituted => 24 UDP + Anteisoheptadecanoyllipoteichoic acid (n=24), linked, glucose substituted in the cytosol. anteisoheptadecanoyl-lipoteichoic acid synthesis (n=24), linked, glucose substituted (EC 2.4.1.52), no gene assigned.
- 24 CDPglycerol + Diglucosyl-1,2 diisotetradecanoylglycerol => 24 CMP + Isotetradecanoyllipoteichoic acid (n=24), linked, unsubstituted in the cytosol. isotetradecanoyl-lipoteichoic acid synthesis (n=24), linked, unsubstituted (EC 2.7.8.12), no gene assigned.
- 24 UDP-glucose + Isotetradecanoyllipoteichoic acid (n=24), linked, unsubstituted => 24 UDP + Isotetradecanoyllipoteichoic acid (n=24), linked, glucose substituted in the cytosol. isotetradecanoyl-lipoteichoic acid synthesis (n=24), linked, glucose substituted (EC 2.4.1.52), no gene assigned.
- 24 CDPglycerol + Diglucosyl-1,2 diisopentadecanoylglycerol => 24 CMP + Isopentadecanoyllipoteichoic acid (n=24), linked, unsubstituted in the cytosol. isopentadecanoyl-lipoteichoic acid synthesis (n=24), linked, unsubstituted (EC 2.7.8.12), no gene assigned.
- 24 UDP-glucose + Isopentadecanoyllipoteichoic acid (n=24), linked, unsubstituted => 24 UDP + Isopentadecanoyllipoteichoic acid (n=24), linked, glucose substituted in the cytosol. isopentadecanoyl-lipoteichoic acid synthesis (n=24), linked, glucose substituted (EC 2.4.1.52), no gene assigned.
- 24 CDPglycerol + Diglucosyl-1,2 dianteisopentadecanoylglycerol => 24 CMP + Anteisopentadecanoyllipoteichoic acid (n=24), linked, unsubstituted in the cytosol. anteisopentadecanoyl-lipoteichoic acid synthesis (n=24), linked, unsubstituted (EC 2.7.8.12), no gene assigned.
- 24 UDP-glucose + Anteisopentadecanoyllipoteichoic acid (n=24), linked, unsubstituted => 24 UDP + Anteisopentadecanoyllipoteichoic acid (n=24), linked, glucose substituted in the cytosol. anteisopentadecanoyl-lipoteichoic acid synthesis (n=24), linked, glucose substituted (EC 2.4.1.52), no gene assigned.
- 24 CDPglycerol + Diglucosyl-1,2 diisohexadecanoylglycerol => 24 CMP + Isohexadecanoyllipoteichoic acid (n=24), linked, unsubstituted in the cytosol. isohexadecanoyl-lipoteichoic acid synthesis (n=24), linked, unsubstituted (EC 2.7.8.12), no gene assigned.
- 24 UDP-glucose + Isohexadecanoyllipoteichoic acid (n=24), linked, unsubstituted => 24 UDP + Isohexadecanoyllipoteichoic acid (n=24), linked, glucose substituted in the cytosol. isohexadecanoyl-lipoteichoic acid synthesis (n=24), linked, glucose substituted (EC 2.4.1.52), no gene assigned.
- ATP + CoA + H+ + fa1 => PPi + AMP + Iso-C14:0 CoA in the cytosol. fatty-acid--CoA ligase (Iso-C14:0) (EC 6.2.1.3), no gene assigned.
- ATP + CoA + H+ + fa4 => PPi + AMP + Anteiso-C15:0 CoA in the cytosol. fatty-acid--CoA ligase (anteiso-C15:0) (EC 6.2.1.3), no gene assigned.
- ATP + CoA + H+ + fa3 => PPi + AMP + Iso-C15:0 CoA in the cytosol. fatty-acid--CoA ligase (Iso-C15:0) (EC 6.2.1.3), no gene assigned.
- ATP + CoA + H+ + fa6 => PPi + AMP + Iso-C16:0 CoA in the cytosol. fatty-acid--CoA ligase (Iso-C16:0) (EC 6.2.1.3), no gene assigned.
- ATP + CoA + H+ + fa12 => PPi + AMP + Anteiso-C17:0 CoA in the cytosol. fatty-acid--CoA ligase (anteiso-C17:0) (EC 6.2.1.3), no gene assigned.
- ATP + CoA + H+ + fa11 => PPi + AMP + Iso-C17:0 CoA in the cytosol. fatty-acid--CoA ligase (Iso-C17:0) (EC 6.2.1.3), no gene assigned.
- S-Adenosyl-L-methionine + tRNA uridine => S-Adenosyl-homocysteine + H+ + tRNA containing thymine in the cytosol. S-Adenosyl-L-methionine:tRNA (uracil-5-)-methyltransferase (EC 2.1.1.35), no gene assigned.
- S-Adenosyl-L-methionine + tRNA guanine => S-Adenosyl-homocysteine + H+ + tRNA containing N1-methylguanine in the cytosol. S-Adenosyl-L-methionine:tRNA (guanine-N1-)-methyltransferase (EC 2.1.1.31), no gene assigned.
- S-Adenosyl-L-methionine + tRNA guanine => S-Adenosyl-homocysteine + H+ + tRNA containing 2'-O-methylguanosine in the cytosol. S-Adenosyl-L-methionine:tRNA (guanosine-2'-O-)-methyltransferase (EC 2.1.1.34), no gene assigned.
- H2O + Penicillin G => H+ + Benzylpenicilloic acid in the cytosol. rxn11599 (EC 3.5.2.6), no gene assigned.
- S-Adenosyl-L-methionine + tRNA UpsiC => S-Adenosyl-homocysteine + H+ + tRNA TpsiC in the cytosol. S-Adenosyl-L-methionine:tRNA (uracil-5-)-methyltransferase (EC 2.1.1.35), no gene assigned.
- Fe2+ + Protoporphyrin <=> Heme + 2 H+ in the cytosol. ferrochelatase, no gene assigned.
- PPi + AICAR <=> PRPP + C04051 in the cytosol. adenine phosphoribosyltransferase (EC 2.4.2.7), no gene assigned.
- H2O + Crotonyl-CoA <=> 3-Hydroxybutyryl-CoA in the cytosol. 3-Hydroxybutyryl-CoA-hydratase, no gene assigned.
- NAD + 3-Hydroxybutyryl-CoA <=> NADH + H+ + Acetoacetyl-CoA in the cytosol. 3-Hydroxybutyryl-CoA-reductase, no gene assigned.
- NADP + H+ + ferrodoxin (reduced form 4:2) <=> NADPH + ferrodoxin (oxidized form 4:2) in the cytosol. ferredoxin-NADP reductase (EC 1.18.1.2), no gene assigned.
- L-Proline + Ubiquinone-8 => H+ + 1-Pyrroline-5-carboxylate + Ubiquinol-8 in the cytosol. proline oxidase (EC 1.5.1.2), no gene assigned.
- 2 Undecaprenyl-diphospho-N-acetylmuramoyl--N-acetylglucosamine-L-ala-D-glu-meso-2-6-diaminopimeloyl-D-ala-D-ala => 2 H+ + 2 Bactoprenyl diphosphate + two linked disacharide pentapeptide murein units (uncrosslinked, middle of chain) in the cytosol. Peptidoglycan subunit synthesis, no gene assigned.
- ATP + N-Acetyl-D-hexosamine <=> ADP + N-Acetyl-alpha-D-hexosamine 1-phosphate in the cytosol. ATP:N-acetyl-D-hexosamine 1-phosphotransferase (EC 2.7.1.162), no gene assigned.
- ATP + tRNA uridine + C15812 <=> PPi + AMP + C15811 + tRNA containing s2U in the cytosol. [enzyme]-S-sulfanylcysteine:tRNA-uridine sulfurtransferase(ATP-hydrolysing) (EC 2.8.1.4), no gene assigned.
- AMP + Cytochrome c3+ + Selenite => 2 H+ + Cytochrome c2+ + Adenylylselenate in the cytosol. AMP,sulfite:(acceptor) oxidoreductase (EC 1.8.99.2), no gene assigned.
- 2 Cytochrome c2+ + Adenylylselenate => AMP + 2 Cytochrome c3+ + Selenite in the cytosol. AMP,sulfite:(acceptor) oxidoreductase (EC 1.8.99.2), no gene assigned.
- ATP + Protein tyrosine => ADP + Protein tyrosine phosphate in the cytosol. ATP:[protein]-L-tyrosine O-phosphotransferase (receptor-type) (EC 2.7.10.1, 2.7.10.2, 2.7.12.1, 2.7.12.2), no gene assigned.
- H2O + Protein tyrosine phosphate => Phosphate + H+ + Protein tyrosine in the cytosol. Protein-tyrosine-phosphate phosphohydrolase (EC 3.1.3.48), no gene assigned.
- NADH + H+ + Aldose => NAD + Alditol in the cytosol. Alditol:NAD+ 1-oxidoreductase (EC 1.1.1.21), no gene assigned.
- NADP + Alditol <=> NADPH + H+ + Aldose in the cytosol. Alditol:NADP+ 1-oxidoreductase (EC 1.1.1.21), no gene assigned.